Organism: Eucalyptus grandis
Source: MapMan bin assignment (PLAZA 5.0)

Genes assigned to this bin (4):
- LOC104448928 (catalase isozyme 3)
- LOC104450319 (catalase isozyme 1)
- Eucgr.F01776
- LOC104448931 (catalase)

MapMan bin: Redox homeostasis > enzymatic reactive oxygen scavenging > catalase
Identifier: 10.2.2
Parent bin: Redox homeostasis > enzymatic reactive oxygen scavenging
